EMBL GEMs Listeria grayi DSM 20601: Transport, Outer Membrane Porin
Organism: Listeria grayi DSM 20601
56 reactions and 2 genes.
The model file names no subsystems; reactions are grouped by the subsystem or pathway that their identifiers have in BiGG, VMH, KEGG or MetaCyc, so a group may be only a fragment of its pathway.

reaction | equation | compartment | EC | gene rule | PMID
23CAMPtex: 23cAMP transport via diffusion (extracellular to periplasm) | 2',3'-Cyclic AMP [extracellular space] <=> 2',3'-Cyclic AMP [periplasm] | several | - | - | -
23CCMPtex: 23cCMP transport via diffusion (extracellular to periplasm) | 2',3'-Cyclic CMP [extracellular space] <=> 2',3'-Cyclic CMP [periplasm] | several | - | - | -
23CGMPtex: 23cGMP transport via diffusion (extracellular to periplasm) | 2',3'-Cyclic GMP [extracellular space] <=> 2',3'-Cyclic GMP [periplasm] | several | - | - | -
23CUMPtex: 23cUMP transport via diffusion (extracellular to periplasm) | 2',3'-Cyclic UMP [extracellular space] <=> 2',3'-Cyclic UMP [periplasm] | several | - | - | -
3PEPTtex: LalaDgluMdap (tripeptide) transport via diffusion (extracellular to periplasm) | L-alanine-D-glutamate-meso-2,6-diaminoheptanedioate [extracellular space] <=> L-alanine-D-glutamate-meso-2,6-diaminoheptanedioate [periplasm] | several | - | - | -
4PEPTtex: LalaDgluMdapDala (pentapeptide) transport via diffusion (extracellular to periplasm) | L-alanine-D-glutamate-meso-2,6-diaminoheptanedioate-D-alanine [extracellular space] <=> L-alanine-D-glutamate-meso-2,6-diaminoheptanedioate-D-alanine [periplasm] | several | - | - | -
ACMUMtex: N-acetylmuramate transport via diffusion (extracellular to periplasm) | N-Acetylmuramate [extracellular space] => N-Acetylmuramate [periplasm] | several | - | - | -
ACtex: Acetate transport via diffusion (extracellular to periplasm) | Acetate [extracellular space] <=> Acetate [periplasm] | several | - | EL241_RS10045 [WP_050776972_1] | -
ANHGMtex: GlcNAc-anhMurNAc transport via diffusion (extracellular to periplasm) | N-Acetyl-D-glucosamine(anhydrous)N-Acetylmuramic acid [extracellular space] <=> N-Acetyl-D-glucosamine(anhydrous)N-Acetylmuramic acid [periplasm] | several | - | - | -
ARBtex: L-arabinose transport via diffusion (extracellular to periplasm) | L-Arabinose [extracellular space] <=> L-Arabinose [periplasm] | several | - | - | -
ARGtex: L-arginine transport via diffusion (extracellular to periplasm) | L-Arginine [extracellular space] <=> L-Arginine [periplasm] | several | - | - | -
BUTtex: Butyrate transport via diffusion (extracellular to periplasm) | Butyrate (n-C4:0) [extracellular space] <=> Butyrate (n-C4:0) [periplasm] | several | - | EL241_RS10045 [WP_050776972_1] | -
CA2tex: Calcium (Ca+2) transport via diffusion (extracellular to periplasm) | Calcium [extracellular space] <=> Calcium [periplasm] | several | 3.6.3.8 | EL241_RS10045 [WP_050776972_1] | -
CD2tex: Cadmium (Cd+2) transport via diffusion (extracellular to periplasm) | Cadmium [extracellular space] <=> Cadmium [periplasm] | several | - | EL241_RS10045 [WP_050776972_1] | -
CLBtex: Cellobiose transport transport via diffusion extracellular to periplasm | Cellobiose [extracellular space] <=> Cellobiose [periplasm] | several | - | WP_003756681.1 | -
CLBtpp: Cellobiose transport via permease | Cellobiose [periplasm] => Cellobiose [cytosol] | several | - | - | -
CLtex: Chloride (Cl-1) transport via diffusion (extracellular to periplasm) | Chloride [extracellular space] <=> Chloride [periplasm] | several | - | EL241_RS10045 [WP_050776972_1] | -
CO2tex: CO2 transport via diffusion (extracellular to periplasm) | CO2 [extracellular space] <=> CO2 [periplasm] | several | - | EL241_RS10045 [WP_050776972_1] | -
COBALT2tex: Cobalt (Co+2) transport via diffusion (extracellular to periplasm) | Co2+ [extracellular space] <=> Co2+ [periplasm] | several | - | EL241_RS10045 [WP_050776972_1] | -
CRNtex: L-carnitine transport via diffusion (extracellular to periplasm) | L-Carnitine [extracellular space] <=> L-Carnitine [periplasm] | several | - | - | -
CU2tex: Copper (Cu+2) transport via diffusion (extracellular to periplasm) | Cu2+ [extracellular space] <=> Cu2+ [periplasm] | several | - | EL241_RS10045 [WP_050776972_1] | -
CYTDtex: Cytidine transport via diffusion (extracellular to periplasm) | Cytidine [extracellular space] <=> Cytidine [periplasm] | several | - | - | -
DALAtex: D-Alanine transport via diffusion (extracellular to periplasm) | D-Alanine [extracellular space] <=> D-Alanine [periplasm] | several | - | - | -
DARBtex: D-arabinose transport via diffusion (extracellular to periplasm) | D Arabinose [extracellular space] <=> D Arabinose [periplasm] | several | - | WP_003756681.1 | -
DDGLCNtex: 2-dehydro-3-deoxy-D-gluconate transport via diffusion (extracellular to periplasm) | 2-Dehydro-3-deoxy-D-gluconate [extracellular space] <=> 2-Dehydro-3-deoxy-D-gluconate [periplasm] | several | - | - | -
ETOHtex: Ethanol transport via diffusion (extracellular to periplasm) | Ethanol [extracellular space] <=> Ethanol [periplasm] | several | - | EL241_RS10045 [WP_050776972_1] | -
FE2tex: Iron (II) transport via diffusion (extracellular to periplasm) | Fe2+ [extracellular space] <=> Fe2+ [periplasm] | several | - | EL241_RS10045 [WP_050776972_1] | -
FORtex: Formate transport via diffusion (extracellular to periplasm) | Formate [extracellular space] <=> Formate [periplasm] | several | - | EL241_RS10045 [WP_050776972_1] | -
GALtex: D-galactose transport via diffusion (extracellular to periplasm) | D-Galactose [extracellular space] <=> D-Galactose [periplasm] | several | - | - | -
GLCURtex: D-glucuronat transport via diffusion (extracellular to periplasm) | D-Glucuronate [extracellular space] <=> D-Glucuronate [periplasm] | several | - | EL241_RS10045 [WP_050776972_1] | -
GLYCtex: Glycerol transport via diffusion (extracellular to periplasm) | Glycerol [extracellular space] <=> Glycerol [periplasm] | several | - | EL241_RS10045 [WP_050776972_1] | -
GSNtex: Guanosine transport via diffusion (extracellular to periplasm) | Guanosine [extracellular space] <=> Guanosine [periplasm] | several | - | - | -
H2Otex: H2O transport via diffusion (extracellular to periplasm) | H2O [extracellular space] <=> H2O [periplasm] | several | - | EL241_RS10045 [WP_050776972_1] (can also be spontaneous) | -
H2tex: Hydrogen transport via diffusion (extracellular to periplasm) | H2 [extracellular space] <=> H2 [periplasm] | several | - | EL241_RS10045 [WP_050776972_1] | -
HG2tex: Mercury (Hg+2) transport via diffusion (extracellular to periplasm) | Hg2+ [extracellular space] <=> Hg2+ [periplasm] | several | - | - | -
Htex: Proton transport via diffusion (extracellular to periplasm) | H+ [extracellular space] <=> H+ [periplasm] | several | - | EL241_RS10045 [WP_050776972_1] | -
HYXNtex: Hypoxanthine transport via diffusion (extracellular to periplasm) | Hypoxanthine [extracellular space] <=> Hypoxanthine [periplasm] | several | - | EL241_RS10045 [WP_050776972_1] | -
ILEtex: L-isoleucine transport via diffusion (extracellular to periplasm) | L-Isoleucine [extracellular space] <=> L-Isoleucine [periplasm] | several | - | EL241_RS10045 [WP_050776972_1] | -
LEUtex: L-leucine transport via diffusion (extracellular to periplasm) | L-Leucine [extracellular space] <=> L-Leucine [periplasm] | several | - | EL241_RS10045 [WP_050776972_1] | -
LYStex: L-lysine transport via diffusion (extracellular to periplasm) | L-Lysine [extracellular space] <=> L-Lysine [periplasm] | several | - | EL241_RS10045 [WP_050776972_1] | -
MEOHtex: Methanol transport via diffusion (extracellular to periplasm) | Methanol [extracellular space] <=> Methanol [periplasm] | several | - | EL241_RS10045 [WP_050776972_1] | -
MG2tex: Magnesium (Mg+2) transport via diffusion (extracellular to periplasm) | Magnesium [extracellular space] <=> Magnesium [periplasm] | several | - | EL241_RS10045 [WP_050776972_1] | -
MNtex: Manganese (Mn+2) transport via diffusion (extracellular to periplasm) | Mn2+ [extracellular space] <=> Mn2+ [periplasm] | several | - | EL241_RS10045 [WP_050776972_1] | -
MSO3tex: Methanesulfonate transport via diffusion (extracellular to periplasm) | Methanesulfonate [extracellular space] <=> Methanesulfonate [periplasm] | several | - | EL241_RS10045 [WP_050776972_1] | -
NAtex: Sodium transport via diffusion (extracellular to periplasm) | Sodium [extracellular space] <=> Sodium [periplasm] | several | - | EL241_RS10045 [WP_050776972_1] | -
NH4tex: Ammonia transport via diffusion (extracellular to periplasm) | Ammonium [extracellular space] <=> Ammonium [periplasm] | several | - | EL241_RS10045 [WP_050776972_1] (can also be spontaneous) | -
NI2tex: Nickel transport via diffusion (extracellular to periplasm) | Nickel [extracellular space] <=> Nickel [periplasm] | several | - | EL241_RS10045 [WP_050776972_1] | -
NO2tex: Nitrite transport via diffusion (extracellular to periplasm) | Nitrite [extracellular space] <=> Nitrite [periplasm] | several | - | EL241_RS10045 [WP_050776972_1] | -
NO3tex: Nitrate transport via diffusion (extracellular to periplasm) | Nitrate [extracellular space] <=> Nitrate [periplasm] | several | - | EL241_RS10045 [WP_050776972_1] | -
PItex: Phosphate transport via diffusion (extracellular to periplasm) | Phosphate [extracellular space] <=> Phosphate [periplasm] | several | - | EL241_RS10045 [WP_050776972_1] | -
PTRCtex: Putrescine transport via diffusion (extracellular to periplasm) | Putrescine [extracellular space] <=> Putrescine [periplasm] | several | - | - | -
PYRtex: Pyruvate transport via diffusion (extracellular to periplasm) | Pyruvate [extracellular space] <=> Pyruvate [periplasm] | several | - | EL241_RS10045 [WP_050776972_1] | -
SO4tex: Sulfate transport via diffusion (extracellular to periplasm) | Sulfate [extracellular space] <=> Sulfate [periplasm] | several | - | EL241_RS10045 [WP_050776972_1] | -
SUCCtex: Succinate transport via diffusion (extracellular to periplasm) | Succinate [extracellular space] <=> Succinate [periplasm] | several | - | - | -
VALtex: L-valine transport via diffusion (extracellular to periplasm) | L-Valine [extracellular space] <=> L-Valine [periplasm] | several | - | EL241_RS10045 [WP_050776972_1] | -
Zn2tex: Zinc (Zn+2) transport via diffusion (extracellular to periplasm) | Zinc [extracellular space] <=> Zinc [periplasm] | several | - | EL241_RS10045 [WP_050776972_1] | -

Genes: EL241_RS10045, WP_003756681.1